Organism: Helianthus annuus
Source: MapMan bin assignment (PLAZA 5.0)

Genes assigned to this bin (2):
- HanXRQChr12g0369761
- HanXRQChr13g0387431

MapMan bin: Lipid metabolism > glycerolipid biosynthesis > phosphatidylglycerol > phosphatidylglycerophosphate phosphatase (PGPP)
Identifier: 5.2.7.3
Parent bin: Lipid metabolism > glycerolipid biosynthesis > phosphatidylglycerol
